A KEGG organism pathway
Organism: Paraburkholderia sp. SOS3 (Prokaryotes > Bacteria > Betaproteobacteria > Paraburkholderia)
Genes are placed on KEGG's reference pathway by orthology. The organism may not use every step.
Only part of this genome's gene assignments is listed here.

## Genes
  BTO02_08155: molecular chaperone HtpG [K04079]

The pathway described above: Protein processing in endoplasmic reticulum - Paraburkholderia sp. SOS3
KEGG pathway para04141
Class: Genetic Information Processing > Folding, sorting and degradation
